A KEGG organism pathway
Organism: Dermatophagoides farinae (American house dust mite) (Eukaryotes > Animals > other Arthropods > Chelicerates)
Derived from the reference map by orthology, which does not show that the pathway is active here.
Only part of this genome's gene assignments is listed here.

Interactions and regulation (reference wiring, genes placed by orthology):
- Key: -> activation, -| inhibition, => induced expression, =| repressed expression, --- binding, -+- dissociation, ..> indirect effect, -/- lost interaction, ... state change.
- Hcf => 124497394 [MMACHC]
- 124497757 [MMAB] -> Cob(II)alamin (binding/association)
- Cobamide coenzyme -> 124491540 [MUT]
- Cobamide coenzyme --- 124493287 [MMAA]
- 124493287 [MMAA] --- 124491540 [MUT]
- Hydroxocobalamin/Cyanocobalamin/Methylcobalamin -> 124497394 [MMACHC] (binding/association)
- Cob(II)alamin --- 124493212 [MMADHC]
- Cob(II)alamin -> 124493212 [MMADHC] (binding/association)
- 124493212 [MMADHC] ... Cob(II)alamin
- [Methionine synthase]-cob(II)alamin -> 124499097 [MTRR] (binding/association)

Genes:
- 124499577: methionine synthase-like [K00548; EC 2.1.1.13]
- 124499097: LOW QUALITY PROTEIN: uncharacterized protein LOC124499097 [K00597; EC 1.16.1.8]
- 124497757: corrinoid adenosyltransferase-like [K00798; EC 2.5.1.17]
- 124491540: methylmalonyl-CoA mutase, mitochondrial-like [K01847; EC 5.4.99.2]
- 124494133: lysosomal cobalamin transporter ABCD4-like [K05678; EC 7.6.2.8]
- 124493287: GTPase [K07588; EC 3.6.5.-]
- Prx2 (124495558): peroxiredoxin 1-like isoform X1 [K13279; EC 1.11.1.24]
- 124499667: probable lysosomal cobalamin transporter isoform X1 [K14617]
- 142597295: LMBR1 domain-containing protein 1 [K14617]
- 124497394: cyanocobalamin reductase / alkylcobalamin dealkylase-like isoform X1 [K14618; EC 1.16.1.6, 2.5.1.151]
- Hcf (124494537): host cell factor 1 [K14966]
- 124493212: cobalamin trafficking protein CblD [K26006]

The pathway described above: Cobalamin transport and metabolism - Dermatophagoides farinae (American house dust mite)
KEGG pathway dfr04980
Class: Organismal Systems > Digestive system
